Carbohydrate-active enzymes of one genome, by CAZy family (locus or protein name [GenBank protein]).
Glycoside Hydrolases (GH) in 50 proteins; GlycosylTransferases (GT) in 55 proteins; Polysaccharide Lyases (PL) in 1 proteins; Carbohydrate Esterases (CE) in 3 proteins; Carbohydrate-Binding Modules (CBM) in 6 proteins

GH1 (1): X971_4369 [AHK04213.1]
GH2 (2): X971_2561 [AHK02422.1]; X971_1501 [AHK01383.1]
GH3 (1): X971_1687 [AHK01564.1]
GH4 (2): X971_4578 [AHK04422.1]; X971_4573 [AHK04417.1]
GH8 (1): X971_3283 [AHK03144.1]
GH10 (1): X971_2323 [AHK02190.1]
GH13 (3): X971_0562 (AglA) [AHK00456.1]; X971_2252 [AHK02120.1]; X971_3849 (fragment) [AHK03705.1]
GH15 (1): X971_2978 [AHK02839.1]
GH16 (2): X971_4002 [AHK03852.1]; X971_3550 (ExsH) [AHK03410.1]
GH19 (1): X971_0929 [AHK00820.1]
GH20 (1): X971_2584 [AHK02445.1]
GH23 (4): X971_2068 [AHK01937.1]; X971_2073 [AHK01942.1]; X971_1008 [AHK00898.1]; X971_3052 [AHK02913.1]
GH25 (2): X971_0229 [AHK00128.1]; X971_2076 [AHK01945.1]
GH26 (1): X971_3288 [AHK03149.1]
GH28 (2): X971_4445 [AHK04289.1]; X971_3103 [AHK02964.1]
GH31 (1): X971_3261 [AHK03122.1]
GH32 (2): X971_0919 [AHK00810.1]; X971_5042 [AHK04881.1]
GH33 (1): X971_3789 [AHK03646.1]
GH51 (1): X971_3068 [AHK02929.1]
GH91 (2): X971_5043 [AHK04882.1]; X971_5044 [AHK04883.1]
GH102 (1): X971_0009 [AHJ99915.1]
GH103 (4): X971_0091 [AHJ99991.1]; X971_2452 [AHK02318.1]; X971_3721 [AHK03579.1]; X971_2077 [AHK01946.1]
GH105 (2): X971_3102 (RhiN) [AHK02963.1]; X971_4446 (RhiN) [AHK04290.1]
GH140 (1): X971_2943 [AHK02804.1]
GH144 (1): X971_1456 (fragment) [AHK01339.1]
GH154 (1): X971_3072 [AHK02933.1]
GHnc (4): X971_2408 [AHK02275.1]; X971_3538 [AHK03398.1]; X971_0538 [AHK00432.1]; X971_5442 (Virb1) [AHK05281.1]
GT1 (2): X971_2580 [AHK02441.1]; X971_2577 [AHK02438.1]
GT2 (13): X971_3999 [AHK03849.1]; X971_2325 [AHK02192.1]; X971_4000 [AHK03850.1]; X971_2324 (PglI) [AHK02191.1]; X971_2173 [AHK02041.1]; X971_3998 [AHK03848.1]; X971_4008 [AHK03858.1]; X971_3285 [AHK03146.1]; X971_4006 [AHK03856.1]; X971_2947 [AHK02808.1]; X971_0438 [AHK00334.1]; X971_3291 [AHK03152.1]; X971_4498 [AHK04342.1]
GT2+GT2 (1): X971_4489 [AHK04333.1]
GT4 (17): X971_1224 [AHK01111.1]; X971_2938 [AHK02799.1]; X971_2255 [AHK02123.1]; X971_2138 [AHK02006.1]; X971_3545 [AHK03405.1]; X971_3544 [AHK03404.1]; X971_2569 [AHK02430.1]; X971_3245 [AHK03106.1]; X971_3537 [AHK03397.1]; X971_0628 (fragment) [AHK00521.1]; X971_2579 (fragment) [AHK02440.1]; X971_2936 [AHK02797.1]; X971_2937 [AHK02798.1]; X971_2944 [AHK02805.1]; X971_3546 [AHK03406.1]; X971_4490 [AHK04334.1]; X971_2578 (fragment) [AHK02439.1]
GT5 (1): X971_4024 [AHK03874.1]
GT19 (1): X971_1371 [AHK01255.1]
GT21 (1): X971_1787 [AHK01662.1]
GT25 (2): X971_2012 [AHK01881.1]; X971_1780 [AHK01655.1]
GT26 (1): X971_2327 [AHK02194.1]
GT28 (1): X971_2052 [AHK01921.1]
GT30 (1): X971_0666 [AHK00559.1]
GT32 (1): X971_2571 [AHK02432.1]
GT35 (1): X971_4027 [AHK03877.1]
GT51 (6): X971_3631 [AHK03491.1]; X971_1323 [AHK01207.1]; X971_0907 [AHK00798.1]; X971_0102 [AHK00003.1]; X971_2713 [AHK02574.1]; X971_4909 [AHK04748.1]
GT84+GH189+GH94 (1): X971_2724 [AHK02585.1]
GT119 (1): X971_2053 (FtsW) [AHK01922.1]
GT121 (2): X971_0442 [AHK00338.1]; X971_2320 [AHK02187.1]
GTnc (2): X971_3533 [AHK03393.1]; X971_0555 (fragment) [AHK00449.1]
PL15 (1): X971_2928 [AHK02789.1]
CE4 (1): X971_2286 [AHK02154.1]
CE9 (1): X971_2596 [AHK02457.1]
CE11 (1): X971_2043 [AHK01912.1]
CBM48+GH13 (2): X971_4026 [AHK03876.1]; X971_4022 [AHK03872.1]
CBM50 (3): X971_0036 [AHJ99942.1]; X971_1050 [AHK00940.1]; X971_3712 [AHK03570.1]
CBM50+CBM50 (1): X971_1678 (NlpD) [AHK01555.1]

The entry described above is Agrobacterium tumefaciens LBA4213 (Ach5).